Histidine metabolism - Proteus mirabilis BB2000
KEGG pathway pmib00340
Organism: Proteus mirabilis BB2000 (Prokaryotes > Bacteria > Enterobacteria > Proteus)
The steps and any description are KEGG's general ones. This genome's genes are matched to them by orthology.
Class: Metabolism > Amino acid metabolism

Histidine biosynthesis, PRPP => histidine (module M00026, complete in this genome):
1) 5-Phospho-alpha-D-ribose 1-diphosphate <=> 1-(5-Phospho-D-ribosyl)-ATP. 1-(5-Phospho-D-ribosyl)-ATP + Diphosphate <=> ATP + 5-Phospho-alpha-D-ribose 1-diphosphate (R01071, EC 2.4.2.17). Catalysed by ATP phosphoribosyltransferase: hisG (BB2000_0736).
2) 1-(5-Phospho-D-ribosyl)-ATP => Phosphoribosyl-AMP. 1-(5-Phospho-D-ribosyl)-ATP + H2O <=> Phosphoribosyl-AMP + Diphosphate (R04035, EC 3.6.1.31). Catalysed by phosphoribosyl-AMP cyclohydrolase / phosphoribosyl-ATP pyrophosphohydrolase: hisI (BB2000_0729).
3) Phosphoribosyl-AMP => 5-(5-Phospho-D-ribosylaminoformimino)-1-(5-phosphoribosyl)-imidazole-4-carboxamide. Phosphoribosyl-AMP + H2O <=> 5-(5-Phospho-D-ribosylaminoformimino)-1-(5-phosphoribosyl)-imidazole-4-carboxamide (R04037, EC 3.5.4.19). Catalysed by phosphoribosyl-AMP cyclohydrolase / phosphoribosyl-ATP pyrophosphohydrolase: hisI.
4) 5-(5-Phospho-D-ribosylaminoformimino)-1-(5-phosphoribosyl)-imidazole-4-carboxamide <=> N-(5'-Phospho-D-1'-ribulosylformimino)-5-amino-1-(5''-phospho-D-ribosyl)-4-imidazolecarboxamide (R04640, EC 5.3.1.16). Catalysed by phosphoribosylformimino-5-aminoimidazole carboxamide ribotide isomerase: hisA (BB2000_0731).
5) N-(5'-Phospho-D-1'-ribulosylformimino)-5-amino-1-(5''-phospho-D-ribosyl)-4-imidazolecarboxamide => D-erythro-1-(Imidazol-4-yl)glycerol 3-phosphate. N-(5'-Phospho-D-1'-ribulosylformimino)-5-amino-1-(5''-phospho-D-ribosyl)-4-imidazolecarboxamide + L-Glutamine <=> D-erythro-1-(Imidazol-4-yl)glycerol 3-phosphate + 1-(5'-Phosphoribosyl)-5-amino-4-imidazolecarboxamide + L-Glutamate (R04558, EC 4.3.2.10). Catalysed by imidazole glycerol-phosphate synthase subunit HisF: hisF (BB2000_0730); imidazole glycerol-phosphate synthase subunit HisH: hisH (BB2000_0732).
6) D-erythro-1-(Imidazol-4-yl)glycerol 3-phosphate => 3-(Imidazol-4-yl)-2-oxopropyl phosphate. D-erythro-1-(Imidazol-4-yl)glycerol 3-phosphate <=> 3-(Imidazol-4-yl)-2-oxopropyl phosphate + H2O (R03457, EC 4.2.1.19). Catalysed by imidazoleglycerol-phosphate dehydratase / histidinol-phosphatase: hisB (BB2000_0733).
7) 3-(Imidazol-4-yl)-2-oxopropyl phosphate <=> L-Histidinol phosphate. L-Histidinol phosphate + 2-Oxoglutarate <=> 3-(Imidazol-4-yl)-2-oxopropyl phosphate + L-Glutamate (R03243, EC 2.6.1.9). Catalysed by histidinol-phosphate aminotransferase: hisC (BB2000_0734), BB2000_1493.
8) L-Histidinol phosphate => L-Histidinol. L-Histidinol phosphate + H2O <=> L-Histidinol + Orthophosphate (R03013, EC 3.1.3.15). Catalysed by imidazoleglycerol-phosphate dehydratase / histidinol-phosphatase: hisB.
9) L-Histidinol => L-Histidinal. L-Histidinol + NAD+ <=> L-Histidinal + NADH + H+ (R03012, EC 1.1.1.23). Catalysed by histidinol dehydrogenase: hisD (BB2000_0735).
10) L-Histidinal => L-Histidine. L-Histidinal + H2O + NAD+ <=> L-Histidine + NADH + H+ (R01163, EC 1.1.1.23). Catalysed by histidinol dehydrogenase: hisD.

Further reactions:
  Imidazole-4-acetaldehyde => Imidazole-4-acetate. Imidazole-4-acetaldehyde + NAD+ + H2O <=> Imidazole-4-acetate + NADH + H+ (R04065, EC 1.2.1.3). Catalysed by aldehyde dehydrogenase (NAD+): aldB (BB2000_2185).

Modules complete in this genome:
  Histidine biosynthesis, PRPP => histidine (M00026)
